One subsystem of 9749 (GEMsforTrophicLevels), a genome-scale metabolic model of Delphinapterus leucas: 36 reactions and 12 genes.

- LacCer pool + UDP-N-acetylglucosamine => H+ + lc3Cer + UDP in the Golgi apparatus. HMR_8275 (EC 2.4.1.206), encoded by B3GNT5.
- lc3Cer + UDP-galactose => H+ + lc4Cer + UDP in the Golgi apparatus. HMR_8276 (EC 2.4.1.-), encoded by B3GALT5.
- GDP-L-fucose + lc4Cer => GDP + H+ + type I H glycolipid in the Golgi apparatus. HMR_8262 (EC 2.4.1.69), encoded by FUT1 or FUT2.
- type I H glycolipid + UDP-N-acetyl-D-galactosamine => H+ + type I A glycolipid + UDP in the Golgi apparatus. HMR_8263, encoded by ENSDLEG00000008443.
- type I H glycolipid + UDP-galactose => H+ + type I B glycolipid + UDP in the Golgi apparatus. HMR_8267 (EC 2.4.1.40), encoded by ENSDLEG00000008443.
- CMP-N-acetylneuraminate + lc4Cer => acngalacglcgalgluside heparan sulfate + CMP + H+ in the Golgi apparatus. HMR_8318 (EC 2.4.99.6), encoded by ST3GAL3 or ST3GAL4.
- lactoneotetraosylceramide + UDP-N-acetylglucosamine => H+ + nLc5Cer + UDP in the Golgi apparatus. HMR_8278 (EC 2.4.1.-), encoded by B3GNT2.
- GDP-L-fucose + lactoneotetraosylceramide => GDP + H+ + type II H glycolipid in the Golgi apparatus. HMR_8280 (EC 2.4.1.69), encoded by FUT1 or FUT2.
- type II H glycolipid + UDP-galactose => galfuc12gal14acglcgalgluside heparan sulfate + H+ + UDP in the Golgi apparatus. HMR_8281 (EC 2.4.1.40), encoded by ENSDLEG00000008443.
- type II H glycolipid + UDP-N-acetyl-D-galactosamine => acgalfuc12gal14acglcgalgluside heparan sulfate + H+ + UDP in the Golgi apparatus. HMR_8284 (EC 2.4.1.40), encoded by ENSDLEG00000008443.
- GDP-L-fucose + type II H glycolipid => GDP + glycolipid + H+ in the Golgi apparatus. HMR 8287 (EC 2.4.1.-), encoded by FUT9.
- GDP-L-fucose + type II H glycolipid => GDP + H+ + Ley Glycolipid in the Golgi apparatus. Alpha- (1, 3)-Fucosyltransferase (EC 2.4.1.152), encoded by FUT9. PMID 10386598.
- galacgalfuc12gal14acglcgalgluside heparan sulfate + GDP-L-fucose => GDP + H+ + type III H glycolipid in the Golgi apparatus. HMR_8286 (EC 2.4.1.69), encoded by FUT1 or FUT2.
- type III H glycolipid + UDP-N-acetyl-D-galactosamine => H+ + type III A glycolipid + UDP in the Golgi apparatus. HMR_8288 (EC 2.4.1.40), encoded by ENSDLEG00000008443.
- GDP-L-fucose + nLc6Cer => GDP + H+ + VI2Fuc-nLc6 in the Golgi apparatus. HMR_8291 (EC 2.4.1.69), encoded by FUT1 or FUT2.
- UDP-N-acetyl-D-galactosamine + VI2Fuc-nLc6 => acgalfucgalacglcgal14acglcgalgluside heparan sulfate + H+ + UDP in the Golgi apparatus. HMR_8292 (EC 2.4.1.40), encoded by ENSDLEG00000008443.
- UDP-galactose + VI2Fuc-nLc6 => galfucgalacglcgal14acglcgalgluside heparan sulfate + H+ + UDP in the Golgi apparatus. HMR_8298 (EC 2.4.1.40), encoded by ENSDLEG00000008443.
- GDP-L-fucose + VI2Fuc-nLc6 => fucfucgalacglcgal14acglcgalgluside heparan sulfate + GDP + H+ in the Golgi apparatus. HMR_8330 (EC 2.4.1.-), encoded by FUT9.
- fucfucgalacglcgal14acglcgalgluside heparan sulfate + GDP-L-fucose => fucfucfucgalacglcgal14acglcgalgluside heparan sulfate + GDP + H+ in the Golgi apparatus. HMR_8331 (EC 2.4.1.-), encoded by FUT9.
- galacgalfucgalacglcgal14acglcgalgluside heparan sulfate + GDP-L-fucose => fucgalacgalfucgalacglcgal14acglcgalgluside heparan sulfate + GDP + H+ in the Golgi apparatus. HMR_8294 (EC 2.4.1.69), encoded by FUT1 or FUT2.
- fucgalacgalfucgalacglcgal14acglcgalgluside heparan sulfate + UDP-N-acetyl-D-galactosamine => H+ + type IIIAb + UDP in the Golgi apparatus. HMR_8295 (EC 2.4.1.40), encoded by ENSDLEG00000008443.
- nLc6Cer + UDP-N-acetylglucosamine => H+ + nLc7Cer + UDP in the Golgi apparatus. HMR_8305, encoded by B3GNT2.
- GDP-L-fucose + nLc8Cer => fucgalacglc13galacglcgal14acglcgalgluside heparan sulfate + GDP + H+ in the Golgi apparatus. HMR_8307 (EC 2.4.1.-), encoded by FUT9.
- fucgalacglc13galacglcgal14acglcgalgluside heparan sulfate + GDP-L-fucose => fucfucgalacglc13galacglcgal14acglcgalgluside heparan sulfate + GDP + H+ in the Golgi apparatus. HMR_8308 (EC 2.4.1.-), encoded by FUT9.
- fucfucgalacglc13galacglcgal14acglcgalgluside heparan sulfate + GDP-L-fucose => fucfucfucgalacglc13galacglcgal14acglcgalgluside heparan sulfate + GDP + H+ in the Golgi apparatus. HMR_8309 (EC 2.4.1.-), encoded by FUT9.
- nLc6Cer + UDP-N-acetylglucosamine => G00077 + H+ + UDP in the Golgi apparatus. HMR_8316 (EC 2.4.1.150), encoded by ENSDLEG00000001962.
- GDP-L-fucose + lactoneotetraosylceramide => GDP + H+ + lacto-N-fucopentaosyl-III-ceramide in the Golgi apparatus. HMR_8322 (EC 2.4.1.-), encoded by FUT9.
- CMP-N-acetylneuraminate + lactoneotetraosylceramide => CMP + H+ + sialyl-3-paragloboside in the Golgi apparatus. HMR_8325 (EC 2.4.99.10), encoded by ST3GAL6.
- GDP-L-fucose + sialyl-3-paragloboside => GDP + H+ + IV3NeuAc,III3Fuc-nLc4Cer in the Golgi apparatus. HMR_8326 (EC 2.4.1.-), encoded by FUT9.
- CMP-N-acetylneuraminate + sialyl-3-paragloboside => 3,8-LD1 + CMP + H+ in the Golgi apparatus. HMR_8327 (EC 2.4.99.-), encoded by ST8SIA5.
- GDP-L-fucose + nLc6Cer => GDP + H+ + V3Fuc-nLc6Cer in the Golgi apparatus. HMR_8332 (EC 2.4.1.-), encoded by FUT9.
- GDP-L-fucose + V3Fuc-nLc6Cer => fucfuc132galacglcgal14acglcgalgluside heparan sulfate + GDP + H+ in the Golgi apparatus. HMR_8333 (EC 2.4.1.-), encoded by FUT9.
- GDP-L-fucose + nLc6Cer => GDP + H+ + III3Fuc-nLc6Cer in the Golgi apparatus. HMR_8334 (EC 2.4.1.-), encoded by FUT9.
- CMP-N-acetylneuraminate + nLc6Cer => CMP + H+ + VI3NeuAc-nLc6Cer in the Golgi apparatus. HMR_8337 (EC 2.4.99.10), encoded by ST3GAL6.
- 2 GDP-L-fucose + I-Antigen => fucfucgalacglcgalacglcgal14acglcgalgluside heparan sulfate + 2 GDP + 2 H+ in the Golgi apparatus. Galactoside 2-Alpha-L-Fucosyltransferase 1 (EC 2.4.1.69), encoded by FUT1. PMID 2118655.
- fucfucgalacglcgalacglcgal14acglcgalgluside heparan sulfate + 2 UDP-galactose => galgalfucfucgalacglcgalacglcgal14acglcgalgluside heparan sulfate + 2 H+ + 2 UDP in the Golgi apparatus. HMR_8302 (EC 2.4.1.40), encoded by ENSDLEG00000008443.

Genes: FUT1, FUT2, ENSDLEG00000008443, B3GNT5, B3GALT5, B3GNT2, FUT9, ENSDLEG00000001962, ST3GAL3, ST3GAL4, ST3GAL6, ST8SIA5

Subsystem: Blood group biosynthesis